Organism: Homo sapiens

Components:
- KLK8 (Kallikrein-8, UniProt O60259)
- SLC2A1 (Solute carrier family 2, facilitated glucose transporter member 1, UniProt P11166)
- TIMM17A (Mitochondrial import inner membrane translocase subunit Tim17-A, UniProt Q99595)
- RAB18 (Ras-related protein Rab-18, UniProt Q9NP72)

hu.MAP: huMAP3_10351.1
Evidence: machine learning method evidence used in automatic assertion (ECO:0008004)

Complex: Predicted complex KLK8-RAB18-SLC2A1-TIMM17A
Complex Portal accession: CPX-20965